Organism: Allosaccharopolyspora coralli E2A, genome GCF_009664835.1 (Actinomycetota); 9 of 10 orthologous groups of one pathway present.

- PyrB, Asparta (COG0540; Hte carbamoyltransferase, catalytic subunit): GIY23_RS09210 (WP_154076267.1, 309 aa)
- AllB, Dihydroorotase (COG0044; EC 3.5.2.3): GIY23_RS09215 (WP_154076268.1, 434 aa), GIY23_RS11890 (WP_154078793.1, 448 aa), GIY23_RS13495 (WP_154076983.1, 466 aa)
  (S)-dihydroorotate + H2O = N-carbamoyl-L-aspartate + H(+)
- PyrD, Dihydroorotate dehydrogenase (COG0167; EC 1.3.5.2): GIY23_RS09390 (WP_228717634.1, 352 aa)
  (S)-dihydroorotate + a quinone = orotate + a quinol
- PyrE, Orotate phosphoribosyltransferase (COG0461; EC 2.4.2.10): GIY23_RS21830 (WP_154078369.1, 182 aa)
  orotidine 5'-phosphate + diphosphate = orotate + 5-phospho-alpha-D-ribose 1-diphosphate
- PyrF, Orotidine-5'-phosphate decarboxylase (COG0284; EC 4.1.1.23): GIY23_RS09235 (WP_154076271.1, 281 aa)
  orotidine 5'-phosphate + H(+) = UMP + CO2
- Adk, Adenylate kinase (COG0563; EC 2.7.4.3): GIY23_RS20125 (WP_154078084.1, 187 aa)
  AMP + ATP = 2 ADP
- PyrH, Uridylate kinase (COG0528; EC 2.7.4.22): GIY23_RS17195 (WP_222850183.1, 253 aa)
  UMP + ATP = UDP + ADP
- Ndk, Nucleoside diphosphate kinase (COG0105; EC 2.7.4.6): GIY23_RS06385 (WP_154075808.1, 138 aa)
  (1) a ribonucleoside 5'-diphosphate + ATP = a ribonucleoside 5'-triphosphate + ADP. (2) a 2'-deoxyribonucleoside 5'-diphosphate + ATP = a 2'-deoxyribonucleoside 5'-triphosphate + ADP
- PyrG, CTP synthase (UTP-ammonia lyase) (COG0504; EC 6.3.4.2): GIY23_RS14565 (WP_154077160.1, 568 aa)
  UTP + L-glutamine + ATP + H2O = CTP + L-glutamate + ADP + phosphate + 2 H(+)
Not found in this genome: PyrC (COG0418)

Pathway or system: Pyrimidine biosynthesis.
